MapMan bin: RNA processing > RNA 3'-end processing > mRNA polyadenylation > Cleavage and Polyadenylation Specificity Factor (CPSF) complex > ubiquitin ligase component PQT3/MPE1
Species: Oryza sativa Kitaake
Database: MapMan bin assignment (PLAZA 5.0)
Identifier: 16.3.1.2.8
Parent bin: RNA processing > RNA 3'-end processing > mRNA polyadenylation > Cleavage and Polyadenylation Specificity Factor (CPSF) complex

Genes assigned to this bin (1):
- OsKitaake10g106600
